Bacillus licheniformis NCTC10341
================================

Carbohydrate-active enzymes of this genome, by CAZy family (locus or protein name [GenBank protein]).
Taxonomy ID: 1402
Lineage: cellular organisms; Bacteria; Bacillati; Bacillota; Bacilli; Caryophanales; Bacillaceae; Bacillus; Bacillus subtilis group
Glycoside Hydrolases (GH) in 60 proteins; GlycosylTransferases (GT) in 45 proteins; Polysaccharide Lyases (PL) in 8 proteins; Carbohydrate Esterases (CE) in 13 proteins; Auxiliary Activitys (AA) in 1 proteins; Carbohydrate-Binding Modules (CBM) in 28 proteins

GH1 (7): NCTC10341_02715 (BglD) [VEH78809.1]; NCTC10341_04392 (GmuD) [VEH82663.1]; NCTC10341_04443 (Bglh_3) [VEH82720.1]; NCTC10341_00814 (Bglh_2) (fragment) [VEH76967.1]; NCTC10341_00433 (YckE) [VEH76613.1]; NCTC10341_04425 (Bglc_3) [VEH82703.1]; NCTC10341_00813 (Bglh_1) (fragment) [VEH76966.1]
GH3 (1): NCTC10341_00221 (YbbD) [VEH76410.1]
GH3+CBM92+CBM6 (1): NCTC10341_03734 (BglB) [VEH81451.1]
GH4 (4): NCTC10341_01227 (MelA) [VEH77354.1]; NCTC10341_00377 (ChbF) [VEH76557.1]; NCTC10341_04307 (LicH) [VEH82566.1]; NCTC10341_00922 (GlvA) [VEH77074.1]
GH5 (3): NCTC10341_02011 (CelC) [VEH78115.1]; NCTC10341_02012 (CelD) [VEH78116.1]; NCTC10341_02218 (Bglc_1) [VEH78321.1]
GH9+CBM3 (1): NCTC10341_02009 (CelA) [VEH78113.1]
GH12 (1): NCTC10341_03497 (Cel12A) [VEH81105.1]
GH13 (4): NCTC10341_00714 (AmyL) [VEH76872.1]; NCTC10341_03494 (YugT) [VEH81102.1]; NCTC10341_00722 (MalL) [VEH76880.1]; NCTC10341_00864 (TreA) [VEH77016.1]
GH18 (2): NCTC10341_00029 (Yaah_1) (fragment) [VEH76244.1]; NCTC10341_00381 (ChiA) [VEH76561.1]
GH18+CBM5 (1): NCTC10341_00380 (ChI) [VEH76560.1]
GH23 (2): NCTC10341_01341 (YjbJ) [VEH77464.1]; NCTC10341_02342 [VEH78445.1]
GH25+CBM50+CBM50 (1): NCTC10341_01591 (AcM) [VEH77706.1]
GH26 (1): NCTC10341_00797 (YdhT) [VEH76950.1]
GH28 (1): NCTC10341_03701 (PehX) [VEH81388.1]
GH31 (2): NCTC10341_03733 (Yici_2) [VEH81449.1]; NCTC10341_02250 (Yici_1) [VEH78353.1]
GH32 (3): NCTC10341_04228 (SacA) [VEH82414.1]; NCTC10341_04402 (Frua_3) [VEH82673.1]; NCTC10341_03913 (LevB) [VEH81799.1]
GH32+CBM66 (1): NCTC10341_02988 (SacC) [VEH79079.1]
GH42 (3): NCTC10341_04507 (LacA) [VEH82784.1]; NCTC10341_00494 (Laca2) [VEH76673.1]; NCTC10341_01476 (YesZ) [VEH77595.1]
GH43 (3): NCTC10341_03203 (Abna_2) [VEH80821.1]; NCTC10341_01388 (Abna_1) [VEH77509.1]; NCTC10341_04449 (YxiA) [VEH82726.1]
GH43+CBM91 (2): NCTC10341_00932 (Xynb_2) [VEH77084.1]; NCTC10341_00931 (Xynb_1) [VEH77083.1]
GH48 (1): NCTC10341_02010 (CelB) [VEH78114.1]
GH51 (1): NCTC10341_03195 (AbfA) [VEH80813.1]
GH53 (1): NCTC10341_04506 (YvfO) [VEH82783.1]
GH65 (1): NCTC10341_00721 (YvdK) [VEH76879.1]
GH68 (1): NCTC10341_03912 (SacB) [VEH81797.1]
GH73 (2): NCTC10341_04028 (LytD) [VEH82018.1]; NCTC10341_03796 (LytG) [VEH81575.1]
GH105 (2): NCTC10341_03343 (YteR) [VEH80958.1]; NCTC10341_01464 (YesR) [VEH77583.1]
GH126 (1): NCTC10341_04461 (YdaJ) [VEH82738.1]
GH171 (1): NCTC10341_00220 [VEH76409.1]
GHnc (1): NCTC10341_01676 (Yqbo_1) [VEH77787.1]
GT1 (3): NCTC10341_00905 (YdhE) [VEH77057.1]; NCTC10341_02078 (YjiC) [VEH78182.1]; NCTC10341_00577 (YojK) [VEH76754.1]
GT2 (11): NCTC10341_04414 (YkcC) [VEH82686.1]; NCTC10341_00950 (CsbB) [VEH77102.1]; NCTC10341_04464 (Ydam_2) [VEH82741.1]; NCTC10341_04225 (YwdF) [VEH82408.1]; NCTC10341_02295 (YkoT) [VEH78398.1]; NCTC10341_00874 (SunS) [VEH77026.1]; NCTC10341_03892 (YveR) [VEH81759.1]; NCTC10341_04377 (Bcsa_2) [VEH82649.1]; NCTC10341_03890 (YveT) [VEH81755.1]; NCTC10341_04004 (TuaG) [VEH81972.1]; NCTC10341_03895 (YveO) [VEH81765.1]
GT4 (9): NCTC10341_04010 (Tuac_2) (fragment) [VEH81982.1]; NCTC10341_03378 (MgtA) [VEH80991.1]; NCTC10341_03896 (YveN) [VEH81767.1]; NCTC10341_02346 (PimB) [VEH78449.1]; NCTC10341_04003 (TuaH) [VEH81970.1]; NCTC10341_02530 (MshA) [VEH78627.1]; NCTC10341_03894 (YveP) [VEH81763.1]; NCTC10341_02825 (YqgM) [VEH78917.1]; NCTC10341_04009 (Tuac_1) (fragment) [VEH81980.1]
GT4+GT2 (1): NCTC10341_00873 (KfoC) [VEH77025.1]
GT4+GT4 (1): NCTC10341_04022 (Tagf_1) [VEH82006.1]
GT5 (1): NCTC10341_03416 (GlgA) [VEH81036.1]
GT8 (1): NCTC10341_04283 (GspA) [VEH82519.1]
GT26 (1): NCTC10341_04026 (TagA) [VEH82014.1]
GT28 (3): NCTC10341_02473 (UgtP) [VEH78575.1]; NCTC10341_01862 (MurG) [VEH77971.1]; NCTC10341_03479 (YkoN) [VEH81087.1]
GT35 (1): NCTC10341_03415 (GlgP) [VEH81035.1]
GT51 (4): NCTC10341_01169 (PbpF) [VEH77296.1]; NCTC10341_03522 (PbpD) [VEH81131.1]; NCTC10341_04188 (YwhE) [VEH82334.1]; NCTC10341_02514 (Pona_1) [VEH78612.1]
GT119 (6): NCTC10341_04240 (Roda_2) [VEH82439.1]; NCTC10341_04241 (Roda_3) [VEH82441.1]; NCTC10341_01861 (SpoV) [VEH77970.1]; NCTC10341_00708 (Ftsw_1) [VEH76867.1]; NCTC10341_01823 (Ftsw_2) [VEH77933.1]; NCTC10341_00707 (Roda_1) [VEH76866.1]
GT122 (1): NCTC10341_03893 (YveQ) [VEH81761.1]
GTnc (1): NCTC10341_00872 [VEH77024.1]
PL1 (2): NCTC10341_04352 (Pel_2) [VEH82624.1]; NCTC10341_01498 (Pel_1) [VEH77617.1]
PL3 (1): NCTC10341_03945 (YvpA) [VEH81860.1]
PL9 (1): NCTC10341_02226 (YwoF) [VEH78329.1]
PL11 (2): NCTC10341_01469 (YesW) [VEH77588.1]; NCTC10341_01473 (YesX) [VEH77592.1]
PL26 (1): NCTC10341_01477 [VEH77596.1]
CE4 (5): NCTC10341_00895 (PdaA) [VEH77047.1]; NCTC10341_00713 (YjeA) [VEH76871.1]; NCTC10341_00208 (PdaB) [VEH76403.1]; NCTC10341_02024 (YlxY) [VEH78128.1]; NCTC10341_02601 (Yhen_2) [VEH78697.1]
CE7 (1): NCTC10341_00425 (CaH) [VEH76605.1]
CE8 (1): NCTC10341_03688 (PemA) [VEH81363.1]
CE9 (1): NCTC10341_04579 (NagA) [VEH82860.1]
CE12 (4): NCTC10341_01466 (YesT) [VEH77585.1]; NCTC10341_04321 (Rhgt_2) (fragment) [VEH82593.1]; NCTC10341_01475 (YesY) [VEH77594.1]; NCTC10341_01472 (Rhgt_1) [VEH77591.1]
CE14 (1): NCTC10341_02531 [VEH78628.1]
AA10 (1): NCTC10341_00569 (ChbB) (fragment) [VEH76746.1]
CBM3 (1): NCTC10341_02219 (Bglc_2) (fragment) [VEH78322.1]
CBM13+PL1 (1): NCTC10341_03228 (PelB) [VEH80844.1]
CBM34+GH13 (1): NCTC10341_00716 (BbmA) [VEH76874.1]
CBM48+GH13 (1): NCTC10341_03419 (GlgB) [VEH81041.1]
CBM50 (6): NCTC10341_03110 (SpoviD) [VEH79195.1]; NCTC10341_01685 (XlyB) [VEH77796.1]; NCTC10341_01736 (YkuD) [VEH77847.1]; NCTC10341_01434 (XkdP) [VEH77553.1]; NCTC10341_03078 (SafA) [VEH79165.1]; NCTC10341_02588 (EbpS) [VEH78685.1]
CBM50+CBM50 (5): NCTC10341_01083 (LytE) [VEH77210.1]; NCTC10341_02351 (Yoch_2) [VEH78454.1]; NCTC10341_02596 (Yoch_3) [VEH78692.1]; NCTC10341_00030 (Yaah_2) [VEH76246.1]; NCTC10341_01402 (Yoch_1) [VEH77521.1]
CBM50+CBM50+CBM50+CBM50 (1): NCTC10341_02405 (CwlS) [VEH78507.1]
CBM50+CBM50+GH18 (1): NCTC10341_02082 (YdhD) [VEH78186.1]
CBM63 (1): NCTC10341_02413 (ExlX) [VEH78515.1]
CBM68+CBM48+GH13 (1): NCTC10341_03321 (AmyX) [VEH80936.1]